DTTP biosynthesis in Fusarium subglutinans

Class: Pyrimidine metabolism. Proteins placed by automatic annotation (unreviewed entries).

Member: thymidylate synthase (EC 2.1.1.45). Genes: FSUBG_7218 (A0A8H5UXV8)
  dUMP + (6R)-5,10-methylene-5,6,7,8-tetrahydrofolate = 7,8-dihydrofolate + dTMP [RHEA:12104]
